# Cell cycle organisation > cell cycle control

Organism: Cenchrus purpureus
Source: MapMan bin assignment (PLAZA 5.0)

Cell cycle organisation > cell cycle control > cyclin-dependent regulation (152):
GWHGAORA000421, GWHGAORA001843, GWHGAORA001952, GWHGAORA002844, GWHGAORA002859, GWHGAORA002880, GWHGAORA003404, GWHGAORA004905, GWHGAORA004921, GWHGAORA004996, GWHGAORA005651, GWHGAORA006304, GWHGAORA006676, GWHGAORA007654, GWHGAORA007679, GWHGAORA007849, GWHGAORA007899, GWHGAORA008234, GWHGAORA010755, GWHGAORA010783, GWHGAORA011969, GWHGAORA013462, GWHGAORA013711, GWHGAORA013766, GWHGAORA013806,
GWHGAORA014346, GWHGAORA014367, GWHGAORA015068, GWHGAORA015093, GWHGAORA015099, GWHGAORA015113, GWHGAORA015176, GWHGAORA015188, GWHGAORA015215, GWHGAORA016682, GWHGAORA016690, GWHGAORA016783, GWHGAORA016790, GWHGAORA018275, GWHGAORA018826, GWHGAORA018855, GWHGAORA019555, GWHGAORA020327, GWHGAORA021278, GWHGAORA021360, GWHGAORA021679, GWHGAORA021834, GWHGAORA021929, GWHGAORA021997, GWHGAORA022472,
GWHGAORA022872, GWHGAORA022879, GWHGAORA023129, GWHGAORA023143, GWHGAORA023173, GWHGAORA024300, GWHGAORA024543, GWHGAORA024677, GWHGAORA025368, GWHGAORA025380, GWHGAORA025931, GWHGAORA026013, GWHGAORA026159, GWHGAORA026227, GWHGAORA026647, GWHGAORA026677, GWHGAORA026872, GWHGAORA027765, GWHGAORA028341, GWHGAORA028499, GWHGAORA028764, GWHGAORA028860, GWHGAORA029221, GWHGAORA030986, GWHGAORA031241,
GWHGAORA032983, GWHGAORA034347, GWHGAORA034951, GWHGAORA034975, GWHGAORA035298, GWHGAORA035348, GWHGAORA035594, GWHGAORA035615, GWHGAORA036580, GWHGAORA036703, GWHGAORA036919, GWHGAORA037163, GWHGAORA037331, GWHGAORA037804, GWHGAORA037826, GWHGAORA037854, GWHGAORA038395, GWHGAORA039817, GWHGAORA039835, GWHGAORA039861, GWHGAORA040508, GWHGAORA040601, GWHGAORA042012, GWHGAORA043087, GWHGAORA043186,
GWHGAORA043375, GWHGAORA045193, GWHGAORA045414, GWHGAORA047873, GWHGAORA047906, GWHGAORA048153, GWHGAORA048177, GWHGAORA049097, GWHGAORA049588, GWHGAORA050356, GWHGAORA051021, GWHGAORA051742, GWHGAORA051784, GWHGAORA052278, GWHGAORA052643, GWHGAORA052770, GWHGAORA052931, GWHGAORA053088, GWHGAORA053126, GWHGAORA054089, GWHGAORA054164, GWHGAORA054339, GWHGAORA054441, GWHGAORA054977, GWHGAORA055007,
GWHGAORA055132, GWHGAORA055228, GWHGAORA056216, GWHGAORA056540, GWHGAORA057242, GWHGAORA057699, GWHGAORA057802, GWHGAORA057812, GWHGAORA058107, GWHGAORA058138, GWHGAORA058244, GWHGAORA059717, GWHGAORA060035, GWHGAORA060835, GWHGAORA061550, GWHGAORA061749, GWHGAORA062505, GWHGAORA062579, GWHGAORA062652, GWHGAORA062821, GWHGAORA062873, GWHGAORA063163, GWHGAORA063222, GWHGAORA063235, GWHGAORA064630,
GWHGAORA064726, GWHGAORA065170

Cell cycle organisation > cell cycle control > regulation (52):
GWHGAORA001746, GWHGAORA004478, GWHGAORA005379, GWHGAORA005411, GWHGAORA007330, GWHGAORA008229, GWHGAORA012164, GWHGAORA014485, GWHGAORA015226, GWHGAORA016184, GWHGAORA016652, GWHGAORA018117, GWHGAORA018909, GWHGAORA019891, GWHGAORA019933, GWHGAORA021438, GWHGAORA021484, GWHGAORA023040, GWHGAORA023053, GWHGAORA023906, GWHGAORA025212, GWHGAORA026262, GWHGAORA028441, GWHGAORA031519, GWHGAORA032079,
GWHGAORA032546, GWHGAORA033957, GWHGAORA034791, GWHGAORA034807, GWHGAORA037143, GWHGAORA037481, GWHGAORA040034, GWHGAORA040129, GWHGAORA040975, GWHGAORA043813, GWHGAORA044334, GWHGAORA048466, GWHGAORA050670, GWHGAORA051706, GWHGAORA052425, GWHGAORA052672, GWHGAORA054527, GWHGAORA056575, GWHGAORA058214, GWHGAORA058256, GWHGAORA059333, GWHGAORA060680, GWHGAORA061617, GWHGAORA064608, GWHGAORA064638,
GWHGAORA065190, GWHGAORA065225

Identifier: 13.1
Parent bin: Cell cycle organisation
Child terms with annotated genes: Cell cycle organisation > cell cycle control > cyclin-dependent regulation (152); Cell cycle organisation > cell cycle control > regulation (52)
